Heme biosynthesis in Candidatus Sneabacter namystus

Genome GCF_008189685.1 (Alphaproteobacteria); 2 of 14 orthologous groups present.

- GlnS, Glutamyl-tRNA synthetase (COG0008; EC 6.1.1.17): FZC37_RS00645 (WP_148951811.1, 466 aa), FZC37_RS00765 (WP_148951832.1, 450 aa)
- HemN, Coproporphyrinogen III oxidase, SAM-dependent (COG0635; EC 1.3.98.3): FZC37_RS01960 (WP_148952051.1, 392 aa)
Not found in this genome: HemA (COG0373), HemL (COG0001), HemB (COG0113), HemC (COG0181), HemD (COG1587), HemE (COG0407), HemF (COG0408), FldA (COG0716), HemY (COG1232), HemJ (COG1981), HemH (COG0276), CysG2 (COG1648)
